RNA processing > RNA modification > mRNA polyadenylation > Cleavage Factor I (CF-Im) complex > component CPFS6/CFIm68
Marchantia polymorpha, MapMan bin assignment (MapMan store resource 538)

Identifier: 16.2.2.4.2
Parent bin: RNA processing > RNA modification > mRNA polyadenylation > Cleavage Factor I (CF-Im) complex

Genes assigned to this bin (1):
- mapoly0105s0028
